Pathway: Quorum sensing - Picosynechococcus sp. PCC 7002
KEGG pathway syp02024
Organism: Picosynechococcus sp. PCC 7002 (Prokaryotes > Bacteria > Cyanobacteriota > Picosynechococcus)
Projected from a reference pathway through KEGG orthologs, so not all of it need apply to this organism.
Class: Cellular Processes > Cellular community - prokaryotes

Genes
* SYNPCC7002_A1643: conserved hypothetical protein [K03666]
* trpE (SYNPCC7002_A0681): anthranilate synthetase alpha-subunit [K01657; EC 4.1.3.27]
* SYNPCC7002_A1762: anthranilate synthase component II [K01658; EC 4.1.3.27]
* SYNPCC7002_A0039: phenazine biosynthesis protein, PhzF family [K06998; EC 5.3.3.17]
* SYNPCC7002_A0313: periplasmic binding protein of ABC transporter [K02055]
* SYNPCC7002_A1837: branched-chain amino acid ABC transporter periplasmic amino acid-binding protein [K01999]
* SYNPCC7002_A2099: permease protein of branched-chain amino acid ABC transporter [K01997]
* SYNPCC7002_A2098: permease protein of branched-chain amino acid ABC transporter [K01998]
* SYNPCC7002_A1996: ABC transporter family protein [K01995]
* SYNPCC7002_A1995: ABC transporter family protein [K01996]
* fadD (SYNPCC7002_A0675): long-chain-fatty-acid CoA ligase (AMP-forming) [K01897; EC 6.2.1.3]
* SYNPCC7002_A1789: transcriptional regulator [K10914]
* SYNPCC7002_A1077: cyclic nucleotide-binding domain protein [K10914]
* SYNPCC7002_A1861: transcriptional regulator with cyclic nucleotide binding domain [K10914]
* SYNPCC7002_A0379: signal transduction protein, CAP effector domain [K10914]
* ribD (SYNPCC7002_A1465): riboflavin biosynthesis protein RibD [K11752; EC 3.5.4.26, 1.1.1.193]
* SYNPCC7002_A2019: putative bacterial extracellular solute-binding protein [K02035]
* ddpA (SYNPCC7002_A0393): ABC-type didpeptide transport, periplasmic binding protein [K02035]
* SYNPCC7002_A0445: extracellular solute-binding protein [K02035]
* SYNPCC7002_A2550: OppB in a binding protein-dependent transport system [K02033]
* SYNPCC7002_A2148: binding-protein-dependent transport systems inner membrane protein [K02033]
* SYNPCC7002_A0825: permease protein of ABC transporter [K02033]
* appC (SYNPCC7002_A1455): oligopeptide transport system permease protein [K02034]
* SYNPCC7002_A0919: ABC transporter permease protein [K02034]
* SYNPCC7002_A1523: permease protein of ABC transporter [K02034]
* SYNPCC7002_A0120: ABC transporter, ATP-binding protein [K02031]
* SYNPCC7002_A2270: ABC transporter family protein [K02031]
* yidC (SYNPCC7002_A0991): inner membrane protein YidC/OxaA [K03217]
* SYNPCC7002_A1379: serine proteinase [K14645; EC 3.4.21.-]
* secE (SYNPCC7002_A1031): preprotein translocase, SecE subunit [K03073]
* secG (SYNPCC7002_A2234): preprotein translocase, SecG subunit [K03075]
* secY (SYNPCC7002_A1047): preprotein translocase SecY subunit [K03076]
* secA (SYNPCC7002_A1259): preprotein translocase, SecA subunit [K03070; EC 7.4.2.8]
* ftsY (SYNPCC7002_A2793): signal recognition particle-docking protein [K03110]
* ffh (SYNPCC7002_A1622): signal recognition particle protein [K03106; EC 3.6.5.4]
